Activation of BH3-only proteins

Organism: Sus scrofa
Source: Reactome R-SSC-114452; GO: positive regulation of protein localization to mitochondrion (GO:1903749)

Inferred computationally, by protein orthology, from the curated human pathway; names of forms and residue numbers follow that pathway's proteins.

References, PMID: 12209154, 14634621

Parent pathway: Intrinsic Pathway for Apoptosis
Sub-pathways:
- Activation of BAD and translocation to mitochondria
- Activation of BMF and translocation to mitochondria
- Activation of NOXA and translocation to mitochondria
- Activation of BIM and translocation to mitochondria

Participating genes (sub-pathways included) (16): BAD, BCL2, BCL2L11, BID, BMF, DYNLL1, DYNLL2, MAPK8, PMAIP1, PPP3CC, PPP3R1, SFN, YWHAB, YWHAE, YWHAG, YWHAH